Mismatch repair - Mycoplasmoides pneumoniae FH
KEGG pathway mpj03430
Organism: Mycoplasmoides pneumoniae FH (Prokaryotes > Bacteria > Mycoplasmatota > Mycoplasmoides)
Derived from the reference map by orthology, which does not show that the pathway is active here.
Class: Genetic Information Processing > Replication and repair

DNA mismatch repair (MMR) is a highly conserved biological pathway that plays a key role in maintaining genomic stability. MMR corrects DNA mismatches generated during DNA replication, thereby preventing mutations from becoming permanent in dividing cells. MMR also suppresses homologous recombination and was recently shown to play a role in DNA damage signaling. Defects in MMR are associated with genome-wide instability, predisposition to certain types of cancer including HNPCC, resistance to certain chemotherapeutic agents, and abnormalities in meiosis and sterility in mammalian systems. The Escherichia coli MMR pathway has been extensively studied and is well characterized. In E. coli, the mismatch-activated MutS-MutL-ATP complex licenses MutH to incise the nearest unmethylated GATC sequence. UvrD and an exonuclease generate a gap. This gap is filled by pol III and DNA ligase. The GATC sites are then methylated by Dam. Several human MMR proteins have been identified based on their homology to E. coli MMR proteins. These include human homologs of MutS and MutL. Although E. coli MutS and MutL proteins are homodimers, human MutS and MutL homologs are heterodimers. The role of hemimethylated dGATC sites as a signal for strand discrimination is not conserved from E. coli to human. Human MMR is presumed to be nick-directed in vivo, and is thought to discriminate daughter and template strands using a strand-specific nick.

## Genes
* MPNE_0394: UvrD/REP helicase [K03657; EC 5.6.2.4]
* MPNE_0395: UvrD/REP helicase [K03657; EC 5.6.2.4]
* MPNE_0261: single-strand binding family protein [K03111]
* MPNE_0440: putative DNA polymerase III, alpha subunit [K02337; EC 2.7.7.7]
* polC (MPNE_0037): DNA polymerase III, alpha subunit, Gram-positive type [K03763; EC 2.7.7.7]
* dnaN (MPNE_0001): DNA polymerase III, beta subunit [K02338; EC 2.7.7.7]
* dnaX (MPNE_0723): DNA polymerase III, subunit gamma and tau [K02343; EC 2.7.7.7]
* MPNE_0523: DNA polymerase III, delta subunit [K02340; EC 2.7.7.7]
* MPNE_0008: DNA polymerase III, delta' subunit [K02341; EC 2.7.7.7]
* ligA (MPNE_0413): DNA ligase (NAD(+)) [K01972; EC 6.5.1.2]
